A KEGG organism pathway
Organism: Sediminibacillus dalangtanensis (Prokaryotes > Bacteria > Bacilli > Sediminibacillus)
Genes are placed on KEGG's reference pathway by orthology. The organism may not use every step.

[Interactions and regulation (reference wiring, genes placed by orthology)]
Orthophosphate is linked to the complex of pstB/ERJ70_11310 [pstB] + pstA + pstC + pstS (relation type not given).
L-Glutamine is linked to the complex of ERJ70_15625 [glnQ] + ERJ70_15620 [glnP] + ERJ70_15615 [glnH] (relation type not given).
Orthophosphoric monoester is linked to the complex of phnC + phnE + phnD (relation type not given).
Teichoic acid is linked to the complex of tagH/ERJ70_16720 [tagH] + ERJ70_16725 [tagG]/ERJ70_16885 [tagG] (relation type not given).
Alkanesulfonate is linked to the complex of ERJ70_14020 [ssuB] + ERJ70_14025 [ssuC] + ERJ70_14030 [ssuA] (relation type not given).
L-Cystine is linked to the complex of ERJ70_00755 [tcyC] + ERJ70_00750 [tcyB]/ERJ70_02750 [tcyB] + ERJ70_00745 [tcyA]/ERJ70_02745 [tcyA] (relation type not given).
Bacitracin is linked to the complex of ERJ70_18485 [bceA] + ERJ70_18490 [bceB] (relation type not given).
Maltose/Maltodextrin is linked to ugpC (relation type not given).
Betaine/Choline/L-Proline is linked to the complex of ERJ70_03970 [proV]/ERJ70_04490 [proV]/ERJ70_06505 [proV] + ERJ70_03965 [proW]/ERJ70_04495 [proW]/ERJ70_06510 [proW] + ERJ70_01865 [proX] group (ERJ70_01865 [proX], ERJ70_03960 [proX], ERJ70_04500 [proX], ERJ70_06515 [proX], ERJ70_10745 [proX], ERJ70_18000 [proX], ERJ70_18650 [proX]) (relation type not given).
Betaine/Choline/L-Proline is linked to the complex of ERJ70_09545 [opuA] + ERJ70_09550 [opuC] (relation type not given).
Galactose oligosaccharide/Cyclomaltodextrin/Maltodextrin is linked to the complex of ugpC + ERJ70_03815 [ganQ] + ERJ70_03810 [ganP] + ERJ70_03805 [cycB] (relation type not given).
Melibiose/Raffinose/Isomaltotriose is linked to the complex of ugpC + ERJ70_07390 [msmG]/ERJ70_14845 [msmG] + ERJ70_07385 [msmF]/ERJ70_14850 [msmF] + ERJ70_07380 [msmE]/ERJ70_14855 [msmE] (relation type not given).
Lactose/L-Arabinose is linked to the complex of ERJ70_16565 [lacG] + ERJ70_16570 [lacF] + ERJ70_16575 [lacE] (relation type not given).
Mannitol/D-Sorbitol is linked to ugpC (relation type not given).
D-Methionine is linked to the complex of ERJ70_06385 [metN]/ERJ70_13490 [metN] + metI/ERJ70_13485 [metI] + ERJ70_06375 [metQ]/ERJ70_13480 [metQ] (relation type not given).
Sucrose/Maltose/alpha,alpha-Trehalose is linked to ugpC (relation type not given).
Aldotetraouronic acid is linked to the complex of ERJ70_15420 [lplC] + ERJ70_15415 [lplB] + ERJ70_15425 [lplA] (relation type not given).
Oligopeptide is linked to the complex of ERJ70_04885 [oppF]/ERJ70_15670 [oppF] + ERJ70_04880 [oppD]/ERJ70_15675 [oppD] + ERJ70_04875 [oppC]/ERJ70_15680 [oppC] + ERJ70_04870 [oppB]/ERJ70_15685 [oppB] + ERJ70_01980 [oppA]/ERJ70_04865 [oppA]/ERJ70_15665 [oppA] (relation type not given).
Dipeptide is linked to the complex of ERJ70_17090 [dppD] + ERJ70_17095 [dppC] + ERJ70_17100 [dppB1] + ERJ70_17085 [dppE] (relation type not given).
alpha,alpha-Trehalose/Maltose is linked to the complex of ERJ70_17525 [thuG] + ERJ70_17530 [thuF] + ERJ70_17535 [thuE] (relation type not given).
N-Acetyl-D-glucosamine is linked to the complex of ERJ70_15215 [ngcG] + ERJ70_15220 [ngcF] + ERJ70_15225 [ngcE] (relation type not given).
Cellobiose is linked to the complex of ugpC + ERJ70_14800 [cebG] + ERJ70_14805 [cebF] + ERJ70_14810 [cebE] (relation type not given).
alpha-1,5-L-Arabinobiose/alpha-1,5-L-Arabinotriose/alpha-1,5-L-Arabinotetraose is linked to the complex of ugpC + ERJ70_01130 [araQ] + ERJ70_01125 [araP] + ERJ70_01115 [araN] (relation type not given).
Chitobiose is linked to ugpC (relation type not given).
Coelichelin/Fe-enterobactin is linked to the complex of ERJ70_13870 [fagD] + ERJ70_13865 [fepD] + ERJ70_13855 [fepC] + ERJ70_13860 [fepG] (relation type not given).
Fe(III)hydroxamate is linked to the complex of ERJ70_13840 [fhuD] + ERJ70_13835 [fhuB] (relation type not given).
D-Glucose/D-Mannose is linked to the complex of ugpC + ERJ70_14665 [gtsC] + ERJ70_14670 [gtsB] + ERJ70_14675 [gtsA] (relation type not given).
Adenosine/Inosine/Uridine is linked to the complex of ERJ70_09220 [bmpA]/ERJ70_13020 [bmpA] + ERJ70_09235 [nupC] + ERJ70_09225 [nupA] + ERJ70_09230 [nupB] (relation type not given).
Zinc cation is linked to the complex of ERJ70_13570 [znuC] + ERJ70_13575 [znuB] + ERJ70_13565 [znuA]/ERJ70_17575 [znuA] (relation type not given).
AI-2/D-Ribose/D-Xylose is linked to the complex of ERJ70_17770 [rbsA] + ERJ70_17765 [rbsC] + ERJ70_17775 [rbsB] (relation type not given).
Biotin is linked to ERJ70_13290 [bioY] (relation type not given).
D-Rhamnose is linked to the complex of ERJ70_15190 [rhaT] + ERJ70_15180 [rhaQ] + ERJ70_15185 [rhaP] + ERJ70_15175 [rhaS] (relation type not given).
Biotin is linked to the complex of ERJ70_00270 [ecfT]/ERJ70_15915 [ecfT] + ERJ70_00260 [ecfA1] + ERJ70_13290 [bioY] + ERJ70_00265 [ecfA2] (relation type not given).

[Genes]
ERJ70_14030: aliphatic sulfonate ABC transporter substrate-binding protein [K15553]
ERJ70_14025: ABC transporter permease subunit [K15554]
ERJ70_14020: ATP-binding cassette domain-containing protein [K15555; EC 7.6.2.14]
ERJ70_01865: glycine/betaine ABC transporter [K02002]
ERJ70_03960: ABC transporter substrate-binding protein [K02002]
ERJ70_04500: glycine/betaine ABC transporter [K02002]
ERJ70_06515: glycine/betaine ABC transporter substrate-binding protein [K02002]
ERJ70_10745: glycine/betaine ABC transporter [K02002]
ERJ70_18000: glycine/betaine ABC transporter [K02002]
ERJ70_18650: glycine/betaine ABC transporter [K02002]
ERJ70_03965: ABC transporter permease subunit [K02001]
ERJ70_04495: ABC transporter permease subunit [K02001]
ERJ70_06510: ABC transporter permease subunit [K02001]
ERJ70_03970: betaine/proline/choline family ABC transporter ATP-binding protein [K02000; EC 7.6.2.9]
ERJ70_04490: betaine/proline/choline family ABC transporter ATP-binding protein [K02000; EC 7.6.2.9]
ERJ70_06505: betaine/proline/choline family ABC transporter ATP-binding protein [K02000; EC 7.6.2.9]
ERJ70_09550: ABC transporter permease subunit [K05845]
ERJ70_09545: ATP-binding cassette domain-containing protein [K05847; EC 7.6.2.9]
ugpC (ERJ70_04390): sn-glycerol-3-phosphate ABC transporter ATP-binding protein UgpC [K10112; EC 7.5.2.-]
ugpC (ERJ70_15725): sn-glycerol-3-phosphate ABC transporter ATP-binding protein UgpC [K10112; EC 7.5.2.-]
ERJ70_03805: extracellular solute-binding protein [K15770]
ERJ70_03810: ABC transporter permease subunit [K15771]
ERJ70_03815: ABC transporter permease subunit [K15772]
ERJ70_07380: extracellular solute-binding protein [K10117]
ERJ70_14855: extracellular solute-binding protein [K10117]
ERJ70_07385: ABC transporter permease subunit [K10118]
ERJ70_14850: ABC transporter permease subunit [K10118]
ERJ70_07390: ABC transporter permease subunit [K10119]
ERJ70_14845: ABC transporter permease subunit [K10119]
ERJ70_16575: extracellular solute-binding protein [K10188]
ERJ70_16570: ABC transporter permease subunit [K10189]
ERJ70_16565: ABC transporter permease subunit [K10190]
ERJ70_15425: extracellular solute-binding protein [K17318]
ERJ70_15415: ABC transporter permease subunit [K17319]
ERJ70_15420: ABC transporter permease subunit [K17320]
ERJ70_17535: extracellular solute-binding protein [K10236]
ERJ70_17530: ABC transporter permease subunit [K10237]
ERJ70_17525: ABC transporter permease subunit [K10238]
ERJ70_15225: extracellular solute-binding protein [K10200]
ERJ70_15220: ABC transporter permease subunit [K10201]
ERJ70_15215: ABC transporter permease subunit [K10202]
ERJ70_14810: extracellular solute-binding protein [K10240]
ERJ70_14805: ABC transporter permease subunit [K10241]
ERJ70_14800: ABC transporter permease subunit [K10242]
ERJ70_01115: extracellular solute-binding protein [K17234]
ERJ70_01125: ABC transporter permease subunit [K17235]
ERJ70_01130: ABC transporter permease subunit [K17236]
ERJ70_09220: BMP family ABC transporter substrate-binding protein [K07335]
ERJ70_13020: BMP family ABC transporter substrate-binding protein [K07335]
ERJ70_09230: ABC transporter permease [K23535]
ERJ70_09235: ABC transporter permease [K23536]
ERJ70_09225: ATP-binding cassette domain-containing protein [K23537]
ERJ70_14675: extracellular solute-binding protein [K17315]
ERJ70_14670: ABC transporter permease subunit [K17316]
ERJ70_14665: ABC transporter permease subunit [K17317]
ERJ70_17775: substrate-binding domain-containing protein [K10439]
ERJ70_17765: ribose ABC transporter permease [K10440]
ERJ70_17770: ATP-binding cassette domain-containing protein [K10441; EC 7.5.2.7]
ERJ70_15175: substrate-binding domain-containing protein [K10559]
ERJ70_15185: ABC transporter permease [K10560]
ERJ70_15180: ABC transporter permease [K10561]
ERJ70_15190: ATP-binding cassette domain-containing protein [K10562; EC 7.5.2.-]
pstS (ERJ70_11330): phosphate ABC transporter substrate-binding protein PstS family protein [K02040]
pstC (ERJ70_11325): phosphate ABC transporter permease subunit PstC [K02037]
pstA (ERJ70_11320): phosphate ABC transporter permease PstA [K02038]
ERJ70_11310: phosphate ABC transporter ATP-binding protein [K02036; EC 7.3.2.1]
pstB (ERJ70_11315): phosphate ABC transporter ATP-binding protein [K02036; EC 7.3.2.1]
phnD (ERJ70_07595): phosphate/phosphite/phosphonate ABC transporter substrate-binding protein [K02044]
phnD (ERJ70_17865): phosphate/phosphite/phosphonate ABC transporter substrate-binding protein [K02044]
phnE (ERJ70_07590): phosphonate ABC transporter, permease protein PhnE [K02042]
phnE (ERJ70_17875): phosphonate ABC transporter, permease protein PhnE [K02042]
phnE (ERJ70_17880): phosphonate ABC transporter, permease protein PhnE [K02042]
phnC (ERJ70_07585): phosphonate ABC transporter ATP-binding protein [K02041; EC 7.3.2.2]
phnC (ERJ70_17870): phosphonate ABC transporter ATP-binding protein [K02041; EC 7.3.2.2]
ERJ70_15615: transporter substrate-binding domain-containing protein [K10036]
ERJ70_15620: ABC transporter permease subunit [K10037]
ERJ70_15625: ATP-binding cassette domain-containing protein [K10038; EC 7.4.2.1]
ERJ70_00745: transporter substrate-binding domain-containing protein [K02424]
ERJ70_02745: transporter substrate-binding domain-containing protein [K02424]
ERJ70_00750: ABC transporter permease subunit [K10009]
ERJ70_02750: ABC transporter permease subunit [K10009]
ERJ70_00755: ATP-binding cassette domain-containing protein [K10010; EC 7.4.2.1]
ERJ70_06375: hypothetical protein [K02073]
ERJ70_13480: methionine ABC transporter substrate-binding protein [K02073]
metI (ERJ70_06380): methionine ABC transporter permease MetI [K02072]
ERJ70_13485: ABC transporter permease subunit [K02072]
ERJ70_06385: ATP-binding cassette domain-containing protein [K02071]
ERJ70_13490: ATP-binding cassette domain-containing protein [K02071]
ERJ70_01980: peptide ABC transporter substrate-binding protein [K15580]
ERJ70_04865: peptide ABC transporter substrate-binding protein [K15580]
ERJ70_15665: peptide ABC transporter substrate-binding protein [K15580]
ERJ70_04870: ABC transporter permease subunit [K15581]
ERJ70_15685: ABC transporter permease subunit [K15581]
ERJ70_04875: ABC transporter permease subunit [K15582]
ERJ70_15680: ABC transporter permease subunit [K15582]
ERJ70_04880: ATP-binding cassette domain-containing protein [K15583]
ERJ70_15675: ATP-binding cassette domain-containing protein [K15583]
ERJ70_04885: ATP-binding cassette domain-containing protein [K10823]
ERJ70_15670: ATP-binding cassette domain-containing protein [K10823]
ERJ70_17085: peptide ABC transporter substrate-binding protein [K16199]
ERJ70_17100: ABC transporter permease subunit [K16200]
ERJ70_17095: ABC transporter permease subunit [K16201]
ERJ70_17090: ATP-binding cassette domain-containing protein [K16202]
ERJ70_13870: ABC transporter substrate-binding protein [K25286]
ERJ70_13865: iron chelate uptake ABC transporter family permease subunit [K23186]
ERJ70_13860: iron chelate uptake ABC transporter family permease subunit [K23187]
ERJ70_13855: ATP-binding cassette domain-containing protein [K23188; EC 7.2.2.17, 7.2.2.-]
ERJ70_13840: ABC transporter substrate-binding protein [K23227]
ERJ70_13835: iron chelate uptake ABC transporter family permease subunit [K23228]
ERJ70_13565: zinc ABC transporter solute-binding protein [K09815]
ERJ70_17575: zinc ABC transporter solute-binding protein [K09815]
ERJ70_13575: iron chelate uptake ABC transporter family permease subunit [K09816]
ERJ70_13570: ATP-binding cassette domain-containing protein [K09817; EC 7.2.2.20]
ERJ70_13290: biotin transporter BioY [K03523]
ERJ70_00270: energy-coupling factor transporter transmembrane protein EcfT [K16785]
ERJ70_15915: energy-coupling factor transporter transmembrane protein EcfT [K16785]
ERJ70_00260: energy-coupling factor ABC transporter ATP-binding protein [K16786; EC 7.-.-.-]
ERJ70_00265: energy-coupling factor ABC transporter ATP-binding protein [K16787; EC 7.-.-.-]
ERJ70_16725: ABC transporter permease [K09692]
ERJ70_16885: ABC transporter permease [K09692]
ERJ70_16720: ATP-binding cassette domain-containing protein [K09693; EC 7.5.2.4]
tagH (ERJ70_16880): teichoic acids export ABC transporter ATP-binding subunit TagH [K09693; EC 7.5.2.4]
ERJ70_18490: FtsX-like permease family protein [K11632]
ERJ70_18485: ATP-binding cassette domain-containing protein [K11631]
ERJ70_03660: ABC transporter permease subunit [K20460]
ERJ70_03665: ABC transporter permease subunit [K20461]
ERJ70_03655: ATP-binding cassette domain-containing protein [K20459]
ERJ70_14320: FtsX-like permease family protein [K09811]
ftsE (ERJ70_14325): cell division ATP-binding protein FtsE [K09812]
ERJ70_01395: FtsX-like permease family protein [K16918]
ERJ70_06100: hypothetical protein [K16919]
ERJ70_06095: ATP-binding cassette domain-containing protein [K16921]
ERJ70_01400: ATP-binding cassette domain-containing protein [K16920]
ERJ70_04010: ATP-binding cassette domain-containing protein [K18889]
ERJ70_08105: ATP-binding cassette domain-containing protein [K18889]
ERJ70_04015: ATP-binding cassette domain-containing protein [K18890]
ERJ70_08110: ATP-binding cassette domain-containing protein [K18890]
ERJ70_18080: ATP-binding cassette domain-containing protein [K18887]
ERJ70_18075: ATP-binding cassette domain-containing protein [K18888]
abc-f (ERJ70_02875): ABC-F type ribosomal protection protein [K18231]

This pathway is ABC transporters - Sediminibacillus dalangtanensis.
KEGG pathway sedd02010
Class: Environmental Information Processing > Membrane transport

The ATP-binding cassette (ABC) transporters form one of the largest known protein families, and are widespread in bacteria, archaea, and eukaryotes. They couple ATP hydrolysis to active transport of a wide variety of substrates such as ions, sugars, lipids, sterols, peptides, proteins, and drugs. The structure of a prokaryotic ABC transporter usually consists of three components; typically two integral membrane proteins each having six transmembrane segments, two peripheral proteins that bind and hydrolyze ATP, and a periplasmic (or lipoprotein) substrate-binding protein. Many of the genes for the three components form operons as in fact observed in many bacterial and archaeal genomes. On the other hand, in a typical eukaryotic ABC transporter, the membrane spanning protein and the ATP-binding protein are fused, forming a multi-domain protein with the membrane-spanning domain (MSD) and the nucleotide-binding domain (NBD).
